Guanine degradation in Komagataeibacter swingsii

Class: Purine metabolism. Proteins placed by automatic annotation (unreviewed entries).

Sub-pathway: xanthine from guanine
Step 1 of 1: guanine deaminase (EC 3.5.4.3). Genes: guaD (CFR76_14480, A0A2V4R8P1)
  guanine + H2O + H(+) = xanthine + NH4(+) [RHEA:14665]

Not placed at a step:
Other members. Genes: CFR76_14790 (A0A2V4QYF1)
